Cytoskeleton organisation > actin and tubulin folding > Prefoldin co-chaperone complex > component PFD1
Physcomitrium patens, MapMan bin assignment (MapMan store resource 542)

Identifier: 20.3.2.1
Parent bin: Cytoskeleton organisation > actin and tubulin folding > Prefoldin co-chaperone complex

Genes assigned to this bin (1):
- pp3c19_4350v3.1
